Ergosterol biosynthesis in Aspergillus rambellii

Class: Steroid metabolism. Proteins placed by automatic annotation (unreviewed entries).

Other members. Genes: NCS6 (ARAM_000856, A0A0F8XLB6)
